MapMan bin: Protein modification > phosphorylation > CMGC protein kinase superfamily > CDK protein kinase families > protein kinase (CDKA)
Species: Avicennia marina
Database: MapMan bin assignment (PLAZA 5.0)
Identifier: 18.4.3.1.1
Parent bin: Protein modification > phosphorylation > CMGC protein kinase superfamily > CDK protein kinase families

Genes assigned to this bin (3):
- MSTRG.11684
- MSTRG.11685
- MSTRG.14031
